RNA processing > RNA modification > tRNA methylation > TRM8-TRM82 tRNA guanosine-methyltransferase complex > component TRM8
Prasinoderma coloniale, MapMan bin assignment (PLAZA 5.0)

Identifier: 16.5.7.3.1
Parent bin: RNA processing > RNA modification > tRNA methylation > TRM8-TRM82 tRNA guanosine-methyltransferase complex

Genes assigned to this bin (1):
- PRCOL_00003713
